# Streptomycin biosynthesis - Apibacter sp. B2966
KEGG pathway apib00521
Organism: Apibacter sp. B2966 (Prokaryotes > Bacteria > Bacteroidota > Apibacter)
Genes are placed on KEGG's reference pathway by orthology. The organism may not use every step.
Class: Metabolism > Biosynthesis of other secondary metabolites

## dTDP-L-Rha biosynthesis, Glc-1P => dTDP-L-Rha (module M00793, complete in this genome)
1. D-Glucose 1-phosphate => dTDP-glucose. dTTP + D-Glucose 1-phosphate <=> Diphosphate + dTDP-glucose (R02328, EC 2.7.7.24). Catalysed by glucose-1-phosphate thymidylyltransferase: G8C43_04705, rfbA (G8C43_06510).
2. dTDP-glucose => dTDP-4-oxo-6-deoxy-D-glucose. dTDP-glucose <=> dTDP-4-oxo-6-deoxy-D-glucose + H2O (R06513, EC 4.2.1.46). Catalysed by dTDP-glucose 4,6-dehydratase: rfbB (G8C43_06520).
3. dTDP-4-oxo-6-deoxy-D-glucose <=> dTDP-4-dehydro-beta-L-rhamnose (R06514, EC 5.1.3.13). Catalysed by dTDP-4-dehydrorhamnose 3,5-epimerase: rfbC (G8C43_05305).
4. dTDP-4-dehydro-beta-L-rhamnose => dTDP-L-rhamnose. dTDP-L-rhamnose + NADP+ <=> dTDP-4-dehydro-beta-L-rhamnose + NADPH + H+ (R02777, EC 1.1.1.133). Catalysed by dTDP-4-dehydrorhamnose reductase: rfbD (G8C43_05300).

## Further reactions
* D-Glucose 1-phosphate <=> D-Glucose 6-phosphate (R08639, EC 5.4.2.2). Catalysed by phosphoglucomutase: G8C43_02285.

## Modules complete in this genome
* dTDP-L-Rha biosynthesis, Glc-1P => dTDP-L-Rha (M00793)
